KBase model GCF_000967425.1: Amino sugar and nucleotide sugar metabolism
Organism: Pseudorhizobium banfieldiae
14 reactions and 18 genes.
The model file names no subsystems; reactions are grouped by the subsystem or pathway that their identifiers have in BiGG, VMH, KEGG or MetaCyc, so a group may be only a fragment of its pathway.

reaction | equation | compartment | EC | gene rule | PMID
N-Acetyl-D-glucosamine-6-phosphate amidohydrolase | H2O + N-Acetyl-D-glucosamine 6-phosphate <-> Acetate + D-Glucosamine phosphate | cytosol | 3.5.1.25 | NT26_RS19065 | -
D-glucosamine-6-phosphate aminohydrolase (ketol isomerizing) | H2O + D-Glucosamine phosphate -> NH3 + D-fructose-6-phosphate | cytosol | 3.5.99.6 | NT26_RS14570 or NT26_RS19070 | -
D-Glucosamine 1-phosphate 1,6-phosphomutase | D-Glucosamine1-phosphate <-> D-Glucosamine phosphate | cytosol | 5.4.2.10 | NT26_RS12685 | -
UDP-6-sulfo-6-deoxyglucose sulfohydrolase | UDP-glucose + Sulfite <-> H2O + UDP-6-sulfoquinovose | cytosol | 3.13.1.1 | NT26_RS12735 | -
UDP-N-acetylmuramate:NADP+ oxidoreductase | NADP + UDP-MurNAc <-> NADPH + H+ + UDP-N-acetylglucosamine enolpyruvate | cytosol | 1.1.1.158, 1.3.1.98 | NT26_RS10280 | -
Phosphoenolpyruvate:UDP-N-acetyl-D-glucosamine 1-carboxyvinyl-transferase | UDP-N-acetylglucosamine + Phosphoenolpyruvate <-> Phosphate + UDP-N-acetylglucosamine enolpyruvate | cytosol | 2.5.1.7 | NT26_RS00905 | -
Acetyl-CoA:D-glucosamine-1-phosphate N-acetyltransferase | Acetyl-CoA + D-Glucosamine1-phosphate -> CoA + H+ + N-Acetyl-D-glucosamine1-phosphate | cytosol | 2.3.1.157 | NT26_RS08720 | -
UTP:N-acetyl-alpha-D-glucosamine-1-phosphate uridylyltransferase | UTP + N-Acetyl-D-glucosamine1-phosphate <-> PPi + UDP-N-acetylglucosamine | cytosol | 2.7.7.23 | NT26_RS08720 | -
UDP-N-acetyl-D-glucosamine 2-epimerase | H2O + UDP-N-acetylglucosamine -> UDP + N-Acetyl-D-mannosamine | cytosol | 3.2.1.183, 5.1.3.14 | NT26_RS14975 and NT26_RS15045 | -
phosphoenolpyruvate:N-acetyl-D-mannosamine C-(1-carboxyvinyl)transferase (phosphate-hydrolysing, 2-carboxy-2-oxoethyl-forming) | H2O + Phosphoenolpyruvate + N-Acetyl-D-mannosamine -> Phosphate + Neu5Ac | cytosol | 2.5.1.56, 4.1.3.19 | NT26_RS14980 | -
CTP:N-acetylneuraminate cytidylyltransferase | CTP + Neu5Ac -> PPi + H+ + CMP-N-acetylneuraminate | cytosol | 2.7.7.43 | NT26_RS15060 | -
N-acetyl-D-glucosamine 2-epimerase | N-Acetyl-D-glucosamine <-> N-Acetyl-D-mannosamine | cytosol | 2.7.1.59, 5.1.3.8 | NT26_RS10545 | -
UDP-N-acetyl-D-glucosamine 4-epimerase | UDP-N-acetylglucosamine <-> UDP-N-acetyl-D-galactosamine | cytosol | 5.1.3.2, 5.1.3.7 | NT26_RS00710 and NT26_RS12745 and NT26_RS14955 and NT26_RS05015 and NT26_RS14325 | -
UDP-N-acetyl-D-glucosamine 2-epimerase | UDP-N-acetylglucosamine <-> UDP-N-acetyl-D-mannosamine | cytosol | 5.1.3.14 | NT26_RS14975 and NT26_RS15045 | -

Genes: NT26_RS15060, NT26_RS14975, NT26_RS15045, NT26_RS00710, NT26_RS12745, NT26_RS14955, NT26_RS05015, NT26_RS14325, NT26_RS19065, NT26_RS14980, NT26_RS14570, NT26_RS19070, NT26_RS12735, NT26_RS10280, NT26_RS00905, NT26_RS08720, NT26_RS10545, NT26_RS12685